Pathway: Ribosome biogenesis in eukaryotes - Dermacentor albipictus (winter tick) (part 2 of 2)
KEGG pathway dalb03008
Organism: Dermacentor albipictus (winter tick) (Eukaryotes > Animals > other Arthropods > Chelicerates)
Projected from a reference pathway through KEGG orthologs, so not all of it need apply to this organism.

Genes
* 139053693: 5S ribosomal RNA [K01981]
* 139053694: 5S ribosomal RNA [K01981]
* 139053695: 5S ribosomal RNA [K01981]
* 139053697: 5S ribosomal RNA [K01981]
* 139053698: 5S ribosomal RNA [K01981]
* 139053699: 5S ribosomal RNA [K01981]
* 139053700: 5S ribosomal RNA [K01981]
* 139053701: 5S ribosomal RNA [K01981]
* 139053702: 5S ribosomal RNA [K01981]
* 139053703: 5S ribosomal RNA [K01981]
* 139053704: 5S ribosomal RNA [K01981]
* 139053705: 5S ribosomal RNA [K01981]
* 139053706: 5S ribosomal RNA [K01981]
* 139053758: 5S ribosomal RNA [K01981]
* 139053759: 5S ribosomal RNA [K01981]
* 139053760: 5S ribosomal RNA [K01981]
* 139053761: 5S ribosomal RNA [K01981]
* 139053762: 5S ribosomal RNA [K01981]
* 139053763: 5S ribosomal RNA [K01981]
* 139053764: 5S ribosomal RNA [K01981]
* 139053765: 5S ribosomal RNA [K01981]
* 139053768: 5S ribosomal RNA [K01981]
* 139053776: 5S ribosomal RNA [K01981]
* 139053777: 5S ribosomal RNA [K01981]
* 139053778: 5S ribosomal RNA [K01981]
* 139057939: 5S ribosomal RNA [K01981]
* 139057940: 5S ribosomal RNA [K01981]
* 139057941: 5S ribosomal RNA [K01981]
* 139057942: 5S ribosomal RNA [K01981]
* 139057944: 5S ribosomal RNA [K01981]
* 139057945: 5S ribosomal RNA [K01981]
* 139057946: 5S ribosomal RNA [K01981]
* 139057947: 5S ribosomal RNA [K01981]
* 139057948: 5S ribosomal RNA [K01981]
* 139057949: 5S ribosomal RNA [K01981]
* 139057950: 5S ribosomal RNA [K01981]
* 139057951: 5S ribosomal RNA [K01981]
* 139057952: 5S ribosomal RNA [K01981]
* 139057953: 5S ribosomal RNA [K01981]
* 139057954: 5S ribosomal RNA [K01981]
* 139057955: 5S ribosomal RNA [K01981]
* 139057956: 5S ribosomal RNA [K01981]
* 139057957: 5S ribosomal RNA [K01981]
* 139057958: 5S ribosomal RNA [K01981]
* 139057959: 5S ribosomal RNA [K01981]
* 139057960: 5S ribosomal RNA [K01981]
* 139057961: 5S ribosomal RNA [K01981]
* 139057962: 5S ribosomal RNA [K01981]
* 139057963: 5S ribosomal RNA [K01981]
* 139057964: 5S ribosomal RNA [K01981]
* 139057965: 5S ribosomal RNA [K01981]
* 139057966: 5S ribosomal RNA [K01981]
* 139057967: 5S ribosomal RNA [K01981]
* 139057968: 5S ribosomal RNA [K01981]
* 139057969: 5S ribosomal RNA [K01981]
* 139057970: 5S ribosomal RNA [K01981]
* 139057971: 5S ribosomal RNA [K01981]
* 139057972: 5S ribosomal RNA [K01981]
* 139057973: 5S ribosomal RNA [K01981]
* 139057974: 5S ribosomal RNA [K01981]
* 139057975: 5S ribosomal RNA [K01981]
* 139057976: 5S ribosomal RNA [K01981]
* 139057977: 5S ribosomal RNA [K01981]
* 139057978: 5S ribosomal RNA [K01981]
* 139057979: 5S ribosomal RNA [K01981]
* 139057980: 5S ribosomal RNA [K01981]
* 139057981: 5S ribosomal RNA [K01981]
* 139057982: 5S ribosomal RNA [K01981]
* 139057983: 5S ribosomal RNA [K01981]
* 139057984: 5S ribosomal RNA [K01981]
* 139057985: 5S ribosomal RNA [K01981]
* 139057986: 5S ribosomal RNA [K01981]
* 139057987: 5S ribosomal RNA [K01981]
* 139057988: 5S ribosomal RNA [K01981]
* 139057989: 5S ribosomal RNA [K01981]
* 139057990: 5S ribosomal RNA [K01981]
* 139057991: 5S ribosomal RNA [K01981]
* 139057992: 5S ribosomal RNA [K01981]
* 139057993: 5S ribosomal RNA [K01981]
* 139057994: 5S ribosomal RNA [K01981]
* 139057995: 5S ribosomal RNA [K01981]
* 139057996: 5S ribosomal RNA [K01981]
* 139057997: 5S ribosomal RNA [K01981]
* 139057998: 5S ribosomal RNA [K01981]
* 139057999: 5S ribosomal RNA [K01981]
* 139058000: 5S ribosomal RNA [K01981]
* 139058001: 5S ribosomal RNA [K01981]
* 139058002: 5S ribosomal RNA [K01981]
* 139058004: 5S ribosomal RNA [K01981]
* 139058005: 5S ribosomal RNA [K01981]
* 139058006: 5S ribosomal RNA [K01981]
* 139058007: 5S ribosomal RNA [K01981]
* 139058008: 5S ribosomal RNA [K01981]
* 139058009: 5S ribosomal RNA [K01981]
* 139058010: 5S ribosomal RNA [K01981]
* 139058011: 5S ribosomal RNA [K01981]
* 139058012: 5S ribosomal RNA [K01981]
* 139058013: 5S ribosomal RNA [K01981]
* 139058014: 5S ribosomal RNA [K01981]
* 139058015: 5S ribosomal RNA [K01981]
* 139058016: 5S ribosomal RNA [K01981]
* 139058017: 5S ribosomal RNA [K01981]
* 139058018: 5S ribosomal RNA [K01981]
* 139058019: 5S ribosomal RNA [K01981]
* 139058020: 5S ribosomal RNA [K01981]
* 139058021: 5S ribosomal RNA [K01981]
* 139058022: 5S ribosomal RNA [K01981]
* 139058023: 5S ribosomal RNA [K01981]
* 139058024: 5S ribosomal RNA [K01981]
* 139058025: 5S ribosomal RNA [K01981]
* 139058026: 5S ribosomal RNA [K01981]
* 139058027: 5S ribosomal RNA [K01981]
* 139058028: 5S ribosomal RNA [K01981]
* 139058029: 5S ribosomal RNA [K01981]
* 139058030: 5S ribosomal RNA [K01981]
* 139058031: 5S ribosomal RNA [K01981]
* 139058032: 5S ribosomal RNA [K01981]
* 139058033: 5S ribosomal RNA [K01981]
* 139058034: 5S ribosomal RNA [K01981]
* 139058035: 5S ribosomal RNA [K01981]
* 139058036: 5S ribosomal RNA [K01981]
* 139058037: 5S ribosomal RNA [K01981]
* 139058038: 5S ribosomal RNA [K01981]
* 139058039: 5S ribosomal RNA [K01981]
* 139058040: 5S ribosomal RNA [K01981]
* 139058041: 5S ribosomal RNA [K01981]
* 139058042: 5S ribosomal RNA [K01981]
* 139058043: 5S ribosomal RNA [K01981]
* 139058044: 5S ribosomal RNA [K01981]
* 139058045: 5S ribosomal RNA [K01981]
* 139058046: 5S ribosomal RNA [K01981]
* 139058047: 5S ribosomal RNA [K01981]
* 139058048: 5S ribosomal RNA [K01981]
* 139058049: 5S ribosomal RNA [K01981]
* 139058050: 5S ribosomal RNA [K01981]
* 139058051: 5S ribosomal RNA [K01981]
* 139058052: 5S ribosomal RNA [K01981]
* 139058053: 5S ribosomal RNA [K01981]
* 139058054: 5S ribosomal RNA [K01981]
* 139058055: 5S ribosomal RNA [K01981]
* 139058056: 5S ribosomal RNA [K01981]
* 139058057: 5S ribosomal RNA [K01981]
* 139058058: 5S ribosomal RNA [K01981]
* 139058059: 5S ribosomal RNA [K01981]
* 139058060: 5S ribosomal RNA [K01981]
* 139058061: 5S ribosomal RNA [K01981]
* 139058062: 5S ribosomal RNA [K01981]
* 139058063: 5S ribosomal RNA [K01981]
* 139058064: 5S ribosomal RNA [K01981]
* 139058065: 5S ribosomal RNA [K01981]
* 139058066: 5S ribosomal RNA [K01981]
* 139058067: 5S ribosomal RNA [K01981]
* 139058068: 5S ribosomal RNA [K01981]
* 139058069: 5S ribosomal RNA [K01981]
* 139058070: 5S ribosomal RNA [K01981]
* 139058071: 5S ribosomal RNA [K01981]
* 139058073: 5S ribosomal RNA [K01981]
* 139058074: 5S ribosomal RNA [K01981]
* 139058075: 5S ribosomal RNA [K01981]
* 139058076: 5S ribosomal RNA [K01981]
* 139058077: 5S ribosomal RNA [K01981]
* 139058078: 5S ribosomal RNA [K01981]
* 139058079: 5S ribosomal RNA [K01981]
* 139058080: 5S ribosomal RNA [K01981]
* 139058081: 5S ribosomal RNA [K01981]
* 139058082: 5S ribosomal RNA [K01981]
* 139058083: 5S ribosomal RNA [K01981]
* 139058084: 5S ribosomal RNA [K01981]
* 139058085: 5S ribosomal RNA [K01981]
* 139058086: 5S ribosomal RNA [K01981]
* 139058087: 5S ribosomal RNA [K01981]
* 139058088: 5S ribosomal RNA [K01981]
* 139058089: 5S ribosomal RNA [K01981]
* 139058090: 5S ribosomal RNA [K01981]
* 139058091: 5S ribosomal RNA [K01981]
* 139058092: 5S ribosomal RNA [K01981]
* 139058093: 5S ribosomal RNA [K01981]
* 139058094: 5S ribosomal RNA [K01981]
* 139058095: 5S ribosomal RNA [K01981]
* 139058096: 5S ribosomal RNA [K01981]
* 139058097: 5S ribosomal RNA [K01981]
* 139058099: 5S ribosomal RNA [K01981]
* 139058100: 5S ribosomal RNA [K01981]
* 139058101: 5S ribosomal RNA [K01981]
* 139058102: 5S ribosomal RNA [K01981]
* 139058103: 5S ribosomal RNA [K01981]
* 139058104: 5S ribosomal RNA [K01981]
* 139058105: 5S ribosomal RNA [K01981]
* 139058106: 5S ribosomal RNA [K01981]
* 139058107: 5S ribosomal RNA [K01981]
* 139058108: 5S ribosomal RNA [K01981]
* 139058113: 5S ribosomal RNA [K01981]
* 139058126: 5S ribosomal RNA [K01981]
* 139058135: 5S ribosomal RNA [K01981]
* 139058147: 5S ribosomal RNA [K01981]
* 139058158: 5S ribosomal RNA [K01981]
* 139058169: 5S ribosomal RNA [K01981]
* 139058182: 5S ribosomal RNA [K01981]
* 139058193: 5S ribosomal RNA [K01981]
* 139058204: 5S ribosomal RNA [K01981]
* 139058215: 5S ribosomal RNA [K01981]
* 139058221: 5S ribosomal RNA [K01981]
* 139058228: 5S ribosomal RNA [K01981]
* 139058237: 5S ribosomal RNA [K01981]
* 139058248: 5S ribosomal RNA [K01981]
* 139058260: 5S ribosomal RNA [K01981]
* 139058272: 5S ribosomal RNA [K01981]
* 139058284: 5S ribosomal RNA [K01981]
* 139058296: 5S ribosomal RNA [K01981]
* 139058305: 5S ribosomal RNA [K01981]
* 139058311: 5S ribosomal RNA [K01981]
* 139058315: 5S ribosomal RNA [K01981]
* 139058319: 5S ribosomal RNA [K01981]
* 139058321: 5S ribosomal RNA [K01981]
* 139058326: 5S ribosomal RNA [K01981]
* 139058328: 5S ribosomal RNA [K01981]
* 139058331: 5S ribosomal RNA [K01981]
* 139058335: 5S ribosomal RNA [K01981]
* 139058337: 5S ribosomal RNA [K01981]
* 139058338: 5S ribosomal RNA [K01981]
* 139058339: 5S ribosomal RNA [K01981]
* 139058341: 5S ribosomal RNA [K01981]
* 139058342: 5S ribosomal RNA [K01981]
* 139058343: 5S ribosomal RNA [K01981]
* 139058344: 5S ribosomal RNA [K01981]
* 139058345: 5S ribosomal RNA [K01981]
* 139058346: 5S ribosomal RNA [K01981]
* 139058347: 5S ribosomal RNA [K01981]
* 139058348: 5S ribosomal RNA [K01981]
* 139058349: 5S ribosomal RNA [K01981]
* 139058350: 5S ribosomal RNA [K01981]
* 139058351: 5S ribosomal RNA [K01981]
* 139058352: 5S ribosomal RNA [K01981]
* 139058353: 5S ribosomal RNA [K01981]
* 139058354: 5S ribosomal RNA [K01981]
* 139058355: 5S ribosomal RNA [K01981]
* 139058356: 5S ribosomal RNA [K01981]
* 139058357: 5S ribosomal RNA [K01981]
* 139058358: 5S ribosomal RNA [K01981]
* 139058359: 5S ribosomal RNA [K01981]
* 139058360: 5S ribosomal RNA [K01981]
* 139058361: 5S ribosomal RNA [K01981]
* 139058362: 5S ribosomal RNA [K01981]
* 139058363: 5S ribosomal RNA [K01981]
* 139058364: 5S ribosomal RNA [K01981]
* 139058365: 5S ribosomal RNA [K01981]
* 139058366: 5S ribosomal RNA [K01981]
* 139058367: 5S ribosomal RNA [K01981]
* 139058368: 5S ribosomal RNA [K01981]
* 139058369: 5S ribosomal RNA [K01981]
* 139058370: 5S ribosomal RNA [K01981]
* 139058371: 5S ribosomal RNA [K01981]
* 139058372: 5S ribosomal RNA [K01981]
* 139058373: 5S ribosomal RNA [K01981]
* 139058374: 5S ribosomal RNA [K01981]
* 139058375: 5S ribosomal RNA [K01981]
* 139058376: 5S ribosomal RNA [K01981]
* 139058377: 5S ribosomal RNA [K01981]
* 139058378: 5S ribosomal RNA [K01981]
* 139058379: 5S ribosomal RNA [K01981]
* 139058380: 5S ribosomal RNA [K01981]
* 139058382: 5S ribosomal RNA [K01981]
* 139058383: 5S ribosomal RNA [K01981]
* 139058384: 5S ribosomal RNA [K01981]
* 139058385: 5S ribosomal RNA [K01981]
* 139058386: 5S ribosomal RNA [K01981]
* 139058387: 5S ribosomal RNA [K01981]
* 139058388: 5S ribosomal RNA [K01981]
* 139058389: 5S ribosomal RNA [K01981]
* 139058390: 5S ribosomal RNA [K01981]
* 139058391: 5S ribosomal RNA [K01981]
* 139058392: 5S ribosomal RNA [K01981]
* 139058393: 5S ribosomal RNA [K01981]
* 139058394: 5S ribosomal RNA [K01981]
* 139058395: 5S ribosomal RNA [K01981]
* 139058396: 5S ribosomal RNA [K01981]
* 139058397: 5S ribosomal RNA [K01981]
* 139058398: 5S ribosomal RNA [K01981]
* 139058399: 5S ribosomal RNA [K01981]
* 139058400: 5S ribosomal RNA [K01981]
* 139058401: 5S ribosomal RNA [K01981]
* 139058402: 5S ribosomal RNA [K01981]
* 139058403: 5S ribosomal RNA [K01981]
* 139058404: 5S ribosomal RNA [K01981]
* 139058405: 5S ribosomal RNA [K01981]
* 139058406: 5S ribosomal RNA [K01981]
* 139058408: 5S ribosomal RNA [K01981]
* 139058409: 5S ribosomal RNA [K01981]
* 139058410: 5S ribosomal RNA [K01981]
* 139058411: 5S ribosomal RNA [K01981]
* 139058412: 5S ribosomal RNA [K01981]
* 139058413: 5S ribosomal RNA [K01981]
* 139058414: 5S ribosomal RNA [K01981]
* 139058415: 5S ribosomal RNA [K01981]
* 139058416: 5S ribosomal RNA [K01981]
* 139058417: 5S ribosomal RNA [K01981]
* 139058419: 5S ribosomal RNA [K01981]
* 139058420: 5S ribosomal RNA [K01981]
* 139058421: 5S ribosomal RNA [K01981]
* 139058422: 5S ribosomal RNA [K01981]
* 139058423: 5S ribosomal RNA [K01981]
* 139058424: 5S ribosomal RNA [K01981]
* 139058425: 5S ribosomal RNA [K01981]
* 139058426: 5S ribosomal RNA [K01981]
* 139058427: 5S ribosomal RNA [K01981]
* 139058428: 5S ribosomal RNA [K01981]
* 139058429: 5S ribosomal RNA [K01981]
* 139058430: 5S ribosomal RNA [K01981]
* 139058431: 5S ribosomal RNA [K01981]
* 139058432: 5S ribosomal RNA [K01981]
* 139058433: 5S ribosomal RNA [K01981]
* 139058434: 5S ribosomal RNA [K01981]
* 139058435: 5S ribosomal RNA [K01981]
* 139058436: 5S ribosomal RNA [K01981]
* 139058437: 5S ribosomal RNA [K01981]
* 139058438: 5S ribosomal RNA [K01981]
* 139058439: 5S ribosomal RNA [K01981]
* 139058440: 5S ribosomal RNA [K01981]
* 139058441: 5S ribosomal RNA [K01981]
* 139058442: 5S ribosomal RNA [K01981]
* 139058443: 5S ribosomal RNA [K01981]
* 139058444: 5S ribosomal RNA [K01981]
* 139058445: 5S ribosomal RNA [K01981]
* 139058446: 5S ribosomal RNA [K01981]
* 139058447: 5S ribosomal RNA [K01981]
* 139058448: 5S ribosomal RNA [K01981]
* 139058449: 5S ribosomal RNA [K01981]
* 139058450: 5S ribosomal RNA [K01981]
* 139058451: 5S ribosomal RNA [K01981]
* 139058452: 5S ribosomal RNA [K01981]
* 139058453: 5S ribosomal RNA [K01981]
* 139058454: 5S ribosomal RNA [K01981]
* 139058455: 5S ribosomal RNA [K01981]
* 139058456: 5S ribosomal RNA [K01981]
* 139058457: 5S ribosomal RNA [K01981]
* 139058458: 5S ribosomal RNA [K01981]
* 139058459: 5S ribosomal RNA [K01981]
* 139058460: 5S ribosomal RNA [K01981]
* 139058461: 5S ribosomal RNA [K01981]
* 139058462: 5S ribosomal RNA [K01981]
* 139058463: 5S ribosomal RNA [K01981]
* 139058465: 5S ribosomal RNA [K01981]
* 139058466: 5S ribosomal RNA [K01981]
* 139058467: 5S ribosomal RNA [K01981]
* 139058468: 5S ribosomal RNA [K01981]
* 139058469: 5S ribosomal RNA [K01981]
* 139058470: 5S ribosomal RNA [K01981]
* 139058471: 5S ribosomal RNA [K01981]
* 139058472: 5S ribosomal RNA [K01981]
* 139058473: 5S ribosomal RNA [K01981]
* 139058474: 5S ribosomal RNA [K01981]
* 139058475: 5S ribosomal RNA [K01981]
* 139058476: 5S ribosomal RNA [K01981]
* 139058477: 5S ribosomal RNA [K01981]
* 139058478: 5S ribosomal RNA [K01981]
* 139058479: 5S ribosomal RNA [K01981]
* 139058480: 5S ribosomal RNA [K01981]
* 139058481: 5S ribosomal RNA [K01981]
* 139058482: 5S ribosomal RNA [K01981]
* 139058483: 5S ribosomal RNA [K01981]
* 139058484: 5S ribosomal RNA [K01981]
* 139058485: 5S ribosomal RNA [K01981]
* 139058486: 5S ribosomal RNA [K01981]
* 139058487: 5S ribosomal RNA [K01981]
* 139058488: 5S ribosomal RNA [K01981]
* 139058489: 5S ribosomal RNA [K01981]
* 139058490: 5S ribosomal RNA [K01981]
* 139058491: 5S ribosomal RNA [K01981]
* 139058492: 5S ribosomal RNA [K01981]
* 139058493: 5S ribosomal RNA [K01981]
* 139058494: 5S ribosomal RNA [K01981]
* 139058495: 5S ribosomal RNA [K01981]
* 139058496: 5S ribosomal RNA [K01981]
* 139058497: 5S ribosomal RNA [K01981]
* 139058498: 5S ribosomal RNA [K01981]
* 139058499: 5S ribosomal RNA [K01981]
* 139058500: 5S ribosomal RNA [K01981]
* 139058501: 5S ribosomal RNA [K01981]
* 139058502: 5S ribosomal RNA [K01981]
* 139058503: 5S ribosomal RNA [K01981]
* 139058504: 5S ribosomal RNA [K01981]
* 139058505: 5S ribosomal RNA [K01981]
* 139058506: 5S ribosomal RNA [K01981]
* 139058507: 5S ribosomal RNA [K01981]
* 139058508: 5S ribosomal RNA [K01981]
* 139058509: 5S ribosomal RNA [K01981]
* 139058510: 5S ribosomal RNA [K01981]
* 139058511: 5S ribosomal RNA [K01981]
* 139058512: 5S ribosomal RNA [K01981]
* 139058513: 5S ribosomal RNA [K01981]
* 139058514: 5S ribosomal RNA [K01981]
* 139058515: 5S ribosomal RNA [K01981]
* 139058516: 5S ribosomal RNA [K01981]
* 139058517: 5S ribosomal RNA [K01981]
* 139058518: 5S ribosomal RNA [K01981]
* 139058519: 5S ribosomal RNA [K01981]
* 139058520: 5S ribosomal RNA [K01981]
* 139058521: 5S ribosomal RNA [K01981]
* 139058522: 5S ribosomal RNA [K01981]
* 139058523: 5S ribosomal RNA [K01981]
* 139058524: 5S ribosomal RNA [K01981]
* 139058525: 5S ribosomal RNA [K01981]
* 139058526: 5S ribosomal RNA [K01981]
* 139058527: 5S ribosomal RNA [K01981]
* 139058528: 5S ribosomal RNA [K01981]
* 139058529: 5S ribosomal RNA [K01981]
* 139058530: 5S ribosomal RNA [K01981]
* 139058531: 5S ribosomal RNA [K01981]
* 139058532: 5S ribosomal RNA [K01981]
* 139058533: 5S ribosomal RNA [K01981]
* 139058534: 5S ribosomal RNA [K01981]
* 139058535: 5S ribosomal RNA [K01981]
* 139058536: 5S ribosomal RNA [K01981]
* 139058537: 5S ribosomal RNA [K01981]
* 139058538: 5S ribosomal RNA [K01981]
* 139058539: 5S ribosomal RNA [K01981]
* 139058540: 5S ribosomal RNA [K01981]
* 139058541: 5S ribosomal RNA [K01981]
* 139058542: 5S ribosomal RNA [K01981]
* 139058543: 5S ribosomal RNA [K01981]
* 139058544: 5S ribosomal RNA [K01981]
* 139058545: 5S ribosomal RNA [K01981]
* 139058546: 5S ribosomal RNA [K01981]
* 139058547: 5S ribosomal RNA [K01981]
* 139058548: 5S ribosomal RNA [K01981]
* 139058549: 5S ribosomal RNA [K01981]
* 139058550: 5S ribosomal RNA [K01981]
* 139058551: 5S ribosomal RNA [K01981]
* 139058552: 5S ribosomal RNA [K01981]
* 139058553: 5S ribosomal RNA [K01981]
* 139058554: 5S ribosomal RNA [K01981]
* 139058555: 5S ribosomal RNA [K01981]
* 139058556: 5S ribosomal RNA [K01981]
* 139058557: 5S ribosomal RNA [K01981]
* 139058558: 5S ribosomal RNA [K01981]
* 139058559: 5S ribosomal RNA [K01981]
* 139058560: 5S ribosomal RNA [K01981]
* 139058561: 5S ribosomal RNA [K01981]
* 139058562: 5S ribosomal RNA [K01981]
* 139058563: 5S ribosomal RNA [K01981]
* 139058564: 5S ribosomal RNA [K01981]
* 139058565: 5S ribosomal RNA [K01981]
* 139058566: 5S ribosomal RNA [K01981]
* 139058567: 5S ribosomal RNA [K01981]
* 139058568: 5S ribosomal RNA [K01981]
* 139058569: 5S ribosomal RNA [K01981]
* 139058570: 5S ribosomal RNA [K01981]
* 139058571: 5S ribosomal RNA [K01981]
* 139058572: 5S ribosomal RNA [K01981]
* 139058573: 5S ribosomal RNA [K01981]
* 139058574: 5S ribosomal RNA [K01981]
* 139058575: 5S ribosomal RNA [K01981]
* 139058576: 5S ribosomal RNA [K01981]
* 139058577: 5S ribosomal RNA [K01981]
* 139058578: 5S ribosomal RNA [K01981]
* 139058579: 5S ribosomal RNA [K01981]
* 139058580: 5S ribosomal RNA [K01981]
* 139058581: 5S ribosomal RNA [K01981]
* 139058582: 5S ribosomal RNA [K01981]
* 139058583: 5S ribosomal RNA [K01981]
* 139058584: 5S ribosomal RNA [K01981]
* 139058585: 5S ribosomal RNA [K01981]
* 139058586: 5S ribosomal RNA [K01981]
* 139058587: 5S ribosomal RNA [K01981]
* 139058588: 5S ribosomal RNA [K01981]
* 139058589: 5S ribosomal RNA [K01981]
* 139058590: 5S ribosomal RNA [K01981]
* 139058591: 5S ribosomal RNA [K01981]
* 139058592: 5S ribosomal RNA [K01981]
* 139058593: 5S ribosomal RNA [K01981]
* 139058594: 5S ribosomal RNA [K01981]
* 139058595: 5S ribosomal RNA [K01981]
* 139058596: 5S ribosomal RNA [K01981]
* 139058597: 5S ribosomal RNA [K01981]
* 139058598: 5S ribosomal RNA [K01981]
* 139058599: 5S ribosomal RNA [K01981]
* 139058600: 5S ribosomal RNA [K01981]
* 139058601: 5S ribosomal RNA [K01981]
* 139058602: 5S ribosomal RNA [K01981]
* 139058603: 5S ribosomal RNA [K01981]
* 139058604: 5S ribosomal RNA [K01981]
* 139058605: 5S ribosomal RNA [K01981]
* 139058606: 5S ribosomal RNA [K01981]
* 139058607: 5S ribosomal RNA [K01981]
* 139058608: 5S ribosomal RNA [K01981]
* 139058609: 5S ribosomal RNA [K01981]
* 139058610: 5S ribosomal RNA [K01981]
* 139058611: 5S ribosomal RNA [K01981]
* 139058612: 5S ribosomal RNA [K01981]
* 139058613: 5S ribosomal RNA [K01981]
* 139058614: 5S ribosomal RNA [K01981]
* 139058615: 5S ribosomal RNA [K01981]
* 139058616: 5S ribosomal RNA [K01981]
* 139058617: 5S ribosomal RNA [K01981]
* 139058618: 5S ribosomal RNA [K01981]
* 139058619: 5S ribosomal RNA [K01981]
* 139058620: 5S ribosomal RNA [K01981]
* 139058621: 5S ribosomal RNA [K01981]
* 139058622: 5S ribosomal RNA [K01981]
* 139058623: 5S ribosomal RNA [K01981]
* 139058624: 5S ribosomal RNA [K01981]
* 139058625: 5S ribosomal RNA [K01981]
* 139058626: 5S ribosomal RNA [K01981]
* 139058627: 5S ribosomal RNA [K01981]
* 139058628: 5S ribosomal RNA [K01981]
* 139058629: 5S ribosomal RNA [K01981]
* 139058630: 5S ribosomal RNA [K01981]
* 139058631: 5S ribosomal RNA [K01981]
* 139058632: 5S ribosomal RNA [K01981]
* 139058633: 5S ribosomal RNA [K01981]
* 139058634: 5S ribosomal RNA [K01981]
* 139058635: 5S ribosomal RNA [K01981]
* 139058636: 5S ribosomal RNA [K01981]
* 139058637: 5S ribosomal RNA [K01981]
* 139058638: 5S ribosomal RNA [K01981]
* 139058639: 5S ribosomal RNA [K01981]
* 139058640: 5S ribosomal RNA [K01981]
* 139058641: 5S ribosomal RNA [K01981]
* 139058642: 5S ribosomal RNA [K01981]
* 139058643: 5S ribosomal RNA [K01981]
* 139058644: 5S ribosomal RNA [K01981]
* 139058645: 5S ribosomal RNA [K01981]
* 139058646: 5S ribosomal RNA [K01981]
* 139058647: 5S ribosomal RNA [K01981]
* 139058648: 5S ribosomal RNA [K01981]
* 139058649: 5S ribosomal RNA [K01981]
* 139058650: 5S ribosomal RNA [K01981]
* 139058651: 5S ribosomal RNA [K01981]
* 139058652: 5S ribosomal RNA [K01981]
* 139058653: 5S ribosomal RNA [K01981]
* 139058654: 5S ribosomal RNA [K01981]
* 139058655: 5S ribosomal RNA [K01981]
* 139058656: 5S ribosomal RNA [K01981]
* 139058657: 5S ribosomal RNA [K01981]
* 139058658: 5S ribosomal RNA [K01981]
* 139058659: 5S ribosomal RNA [K01981]
* 139058660: 5S ribosomal RNA [K01981]
* 139058661: 5S ribosomal RNA [K01981]
* 139058662: 5S ribosomal RNA [K01981]
* 139058663: 5S ribosomal RNA [K01981]
* 139058664: 5S ribosomal RNA [K01981]
* 139058665: 5S ribosomal RNA [K01981]
* 139058666: 5S ribosomal RNA [K01981]
* 139058667: 5S ribosomal RNA [K01981]
* 139058668: 5S ribosomal RNA [K01981]
* 139058669: 5S ribosomal RNA [K01981]
* 139058670: 5S ribosomal RNA [K01981]
* 139058671: 5S ribosomal RNA [K01981]
* 139058672: 5S ribosomal RNA [K01981]
* 139058673: 5S ribosomal RNA [K01981]
* 139058674: 5S ribosomal RNA [K01981]
* 139058675: 5S ribosomal RNA [K01981]
* 139058676: 5S ribosomal RNA [K01981]
* 139058677: 5S ribosomal RNA [K01981]
* 139058678: 5S ribosomal RNA [K01981]
* 139058679: 5S ribosomal RNA [K01981]
* 139058680: 5S ribosomal RNA [K01981]
* 139058681: 5S ribosomal RNA [K01981]
* 139058682: 5S ribosomal RNA [K01981]
* 139058683: 5S ribosomal RNA [K01981]
* 139058684: 5S ribosomal RNA [K01981]
* 139058685: 5S ribosomal RNA [K01981]
* 139058686: 5S ribosomal RNA [K01981]
* 139058687: 5S ribosomal RNA [K01981]
* 139058688: 5S ribosomal RNA [K01981]
* 139058689: 5S ribosomal RNA [K01981]
* 139058690: 5S ribosomal RNA [K01981]
* 139058691: 5S ribosomal RNA [K01981]
* 139058692: 5S ribosomal RNA [K01981]
* 139058693: 5S ribosomal RNA [K01981]
* 139058694: 5S ribosomal RNA [K01981]
* 139058695: 5S ribosomal RNA [K01981]
* 139058696: 5S ribosomal RNA [K01981]
* 139058697: 5S ribosomal RNA [K01981]
* 139058698: 5S ribosomal RNA [K01981]
* 139058699: 5S ribosomal RNA [K01981]
* 139058700: 5S ribosomal RNA [K01981]
* 139058701: 5S ribosomal RNA [K01981]
* 139058702: 5S ribosomal RNA [K01981]
* 139058703: 5S ribosomal RNA [K01981]
* 139058704: 5S ribosomal RNA [K01981]
* 139058705: 5S ribosomal RNA [K01981]
* 139058706: 5S ribosomal RNA [K01981]
* 139058707: 5S ribosomal RNA [K01981]
* 139058708: 5S ribosomal RNA [K01981]
* 139058710: 5S ribosomal RNA [K01981]
* 139058711: 5S ribosomal RNA [K01981]
* 139058712: 5S ribosomal RNA [K01981]
* 139058713: 5S ribosomal RNA [K01981]
* 139058714: 5S ribosomal RNA [K01981]
* 139058715: 5S ribosomal RNA [K01981]
* 139058716: 5S ribosomal RNA [K01981]
* 139058717: 5S ribosomal RNA [K01981]
* 139058718: 5S ribosomal RNA [K01981]
* 139058719: 5S ribosomal RNA [K01981]
* 139058720: 5S ribosomal RNA [K01981]
* 139058721: 5S ribosomal RNA [K01981]
* 139058722: 5S ribosomal RNA [K01981]
* 139058723: 5S ribosomal RNA [K01981]
* 139058724: 5S ribosomal RNA [K01981]
* 139058725: 5S ribosomal RNA [K01981]
* 139058726: 5S ribosomal RNA [K01981]
* 139058727: 5S ribosomal RNA [K01981]
* 139058728: 5S ribosomal RNA [K01981]
* 139058729: 5S ribosomal RNA [K01981]
* 139058730: 5S ribosomal RNA [K01981]
* 139058731: 5S ribosomal RNA [K01981]
* 139058732: 5S ribosomal RNA [K01981]
* 139058733: 5S ribosomal RNA [K01981]
* 139058734: 5S ribosomal RNA [K01981]
* 139058735: 5S ribosomal RNA [K01981]
* 139058736: 5S ribosomal RNA [K01981]
* 139058737: 5S ribosomal RNA [K01981]
* 139058738: 5S ribosomal RNA [K01981]
* 139058739: 5S ribosomal RNA [K01981]
* 139058740: 5S ribosomal RNA [K01981]
* 139058741: 5S ribosomal RNA [K01981]
* 139058742: 5S ribosomal RNA [K01981]
* 139058743: 5S ribosomal RNA [K01981]
* 139058744: 5S ribosomal RNA [K01981]
* 139058745: 5S ribosomal RNA [K01981]
* 139058746: 5S ribosomal RNA [K01981]
* 139058747: 5S ribosomal RNA [K01981]
* 139058748: 5S ribosomal RNA [K01981]
* 139058749: 5S ribosomal RNA [K01981]
* 139058750: 5S ribosomal RNA [K01981]
* 139058751: 5S ribosomal RNA [K01981]
* 139058752: 5S ribosomal RNA [K01981]
* 139058753: 5S ribosomal RNA [K01981]
* 139058754: 5S ribosomal RNA [K01981]
* 139058755: 5S ribosomal RNA [K01981]
* 139058756: 5S ribosomal RNA [K01981]
* 139058757: 5S ribosomal RNA [K01981]
* 139058758: 5S ribosomal RNA [K01981]
* 139058759: 5S ribosomal RNA [K01981]
* 139058760: 5S ribosomal RNA [K01981]
* 139058761: 5S ribosomal RNA [K01981]
* 139058762: 5S ribosomal RNA [K01981]
* 139058763: 5S ribosomal RNA [K01981]
* 139058764: 5S ribosomal RNA [K01981]
* 139058765: 5S ribosomal RNA [K01981]
* 139058766: 5S ribosomal RNA [K01981]
* 139058767: 5S ribosomal RNA [K01981]
* 139058768: 5S ribosomal RNA [K01981]
* 139058769: 5S ribosomal RNA [K01981]
* 139058770: 5S ribosomal RNA [K01981]
* 139058771: 5S ribosomal RNA [K01981]
* 139058772: 5S ribosomal RNA [K01981]
* 139058773: 5S ribosomal RNA [K01981]
* 139058774: 5S ribosomal RNA [K01981]
* 139058775: 5S ribosomal RNA [K01981]
* 139058776: 5S ribosomal RNA [K01981]
* 139058777: 5S ribosomal RNA [K01981]
* 139058778: 5S ribosomal RNA [K01981]
* 139058779: 5S ribosomal RNA [K01981]
* 139058780: 5S ribosomal RNA [K01981]
* 139058781: 5S ribosomal RNA [K01981]
* 139058782: 5S ribosomal RNA [K01981]
* 139058783: 5S ribosomal RNA [K01981]
* 139058784: 5S ribosomal RNA [K01981]
* 139058785: 5S ribosomal RNA [K01981]
* 139058786: 5S ribosomal RNA [K01981]
* 139058787: 5S ribosomal RNA [K01981]
* 139058788: 5S ribosomal RNA [K01981]
* 139058789: 5S ribosomal RNA [K01981]
* 139058790: 5S ribosomal RNA [K01981]
* 139058791: 5S ribosomal RNA [K01981]
* 139058792: 5S ribosomal RNA [K01981]
* 139058793: 5S ribosomal RNA [K01981]
* 139058794: 5S ribosomal RNA [K01981]
* 139058795: 5S ribosomal RNA [K01981]
* 139058796: 5S ribosomal RNA [K01981]
* 139059745: 5S ribosomal RNA [K01981]
* 135915855: small nucleolar RNA U3 [K14483]
* 135921713: small nucleolar RNA U3 [K14483]
* 139051108: small nucleolar RNA U3 [K14483]
